# Protein modification > cysteine disulfide formation > chloroplast > protein disulfide isomerase (SCO2/CYO1)

Organism: Brachypodium distachyon
Source: MapMan bin assignment (PLAZA 5.0)

Genes assigned to this bin (1):
- LOC100846859 (protein disulfide-isomerase SCO2)

Identifier: 18.12.2.3
Parent bin: Protein modification > cysteine disulfide formation > chloroplast
